Pathway: Biosynthesis of various antibiotics - Corynebacterium fournieri
KEGG pathway cfou00998
Organism: Corynebacterium fournieri (Prokaryotes > Bacteria > Actinomycetota > Corynebacterium)
Genes are placed on KEGG's reference pathway by orthology. The organism may not use every step.
Class: Metabolism > Biosynthesis of other secondary metabolites

Reactions:
* Anthraniloyl-CoA => 2-Methylquinolin-4-ol. Anthraniloyl-CoA + 2 Malonyl-CoA <=> 2-Methylquinolin-4-ol + 3 CO2 + 3 CoA (R12049, EC 2.3.1.-). Catalysed by acyl carrier protein: CFOUR_07960.
* O-Phospho-L-serine => N-[(2S)-2-Amino-2-carboxyethyl]-L-glutamate. O-Phospho-L-serine + L-Glutamate <=> N-[(2S)-2-Amino-2-carboxyethyl]-L-glutamate + Orthophosphate (R11705, EC 2.5.1.140). Catalysed by N-(2-amino-2-carboxyethyl)-L-glutamate synthase: sbnA (CFOUR_05080).
